DTTP biosynthesis in Dialister invisus DSM 15470

Class: Pyrimidine metabolism. Proteins placed by automatic annotation (unreviewed entries).

Member: thymidylate synthase (EC 2.1.1.45). Genes: thyA (GCWU000321_01489, C9LPK9)
  dUMP + (6R)-5,10-methylene-5,6,7,8-tetrahydrofolate = 7,8-dihydrofolate + dTMP [RHEA:12104]
